L-kynurenine degradation in Sulfitobacter undariae

Class: Amino-acid degradation. Proteins placed by automatic annotation (unreviewed entries).

Sub-pathway: L-alanine and anthranilate from L-kynurenine
Step 1 of 1: kynureninase (EC 3.7.1.3). Genes: kynU (GGR95_002390, A0A7W6H153)
  3-hydroxy-L-kynurenine + H2O = 3-hydroxyanthranilate + L-alanine + H(+) [RHEA:25143]
  L-kynurenine + H2O = anthranilate + L-alanine + H(+) [RHEA:16813]
